L-threonine degradation via oxydo-reductase pathway in Cupriavidus necator H16

Class: Amino-acid degradation. Proteins placed by automatic annotation (unreviewed entries).

Sub-pathway: glycine from L-threonine
Step 2 of 2: glycine C-acetyltransferase (EC 2.3.1.29). Genes: kbl (H16_B0819, Q0K313)
  glycine + acetyl-CoA = (2S)-2-amino-3-oxobutanoate + CoA [RHEA:20736]
